Vancomycin resistance - Liquorilactobacillus hordei
KEGG pathway lhw01502
Organism: Liquorilactobacillus hordei (Prokaryotes > Bacteria > Bacilli > Liquorilactobacillus)
The steps and any description are KEGG's general ones. This genome's genes are matched to them by orthology.
Class: Human Diseases > Drug resistance: antimicrobial

[Genes]
  BSQ49_03245: D-alanyl-D-alanine dipeptidase [K08641; EC 3.4.13.22]
  BSQ49_04590: D-alanine--D-alanine ligase A [K01921; EC 6.3.2.4]
  BSQ49_02545: alanine racemase [K01775; EC 5.1.1.1]
  BSQ49_02530: UDP-N-acetylmuramoyl-tripeptide--D-alanyl-D-alanine ligase [K01929; EC 6.3.2.10]
  BSQ49_07490: phospho-N-acetylmuramoyl-pentapeptide-transferase [K01000; EC 2.7.8.13]
  BSQ49_07480: undecaprenyldiphospho-muramoylpentapeptide beta-N-acetylglucosaminyltransferase [K02563; EC 2.4.1.227]
